# RNA processing > RNA surveillance > mRNA deadenylation-dependent decay > mRNA deadenylation > CCR4-NOT complex > deadenylase component CCR4

Organism: Cucumis sativus L.
Source: MapMan bin assignment (PLAZA 5.0)

Genes assigned to this bin (3):
- CsaV3_3G038550
- CsaV3_4G030370
- CsaV3_7G005600

Identifier: 16.4.2.1.2.1
Parent bin: RNA processing > RNA surveillance > mRNA deadenylation-dependent decay > mRNA deadenylation > CCR4-NOT complex
